# Folate biosynthesis - Clavibacter zhangzhiyongii
KEGG pathway czh00790
Organism: Clavibacter zhangzhiyongii (Prokaryotes > Bacteria > Actinomycetota > Clavibacter)
Projected from a reference pathway through KEGG orthologs, so not all of it need apply to this organism.
Class: Metabolism > Metabolism of cofactors and vitamins

[Molybdenum cofactor biosynthesis, GTP => molybdenum cofactor (module M00880, partly present)]
1) GTP => (8S)-3',8-Cyclo-7,8-dihydroguanosine 5'-triphosphate. GTP + S-Adenosyl-L-methionine + Reduced acceptor <=> (8S)-3',8-Cyclo-7,8-dihydroguanosine 5'-triphosphate + 5'-Deoxyadenosine + L-Methionine + Acceptor (R09394, EC 4.1.99.22). Catalysed by GTP 3',8-cyclase: moaA (H9X71_11715).
2) (8S)-3',8-Cyclo-7,8-dihydroguanosine 5'-triphosphate => Precursor Z. (8S)-3',8-Cyclo-7,8-dihydroguanosine 5'-triphosphate + H2O <=> Precursor Z + Diphosphate (R11372, EC 4.6.1.17). Catalysed by cyclic pyranopterin monophosphate synthase: moaC (H9X71_11560).
3) Precursor Z => Molybdopterin. Precursor Z + 2 Thiocarboxy-[sulfur-carrier protein] <=> Molybdopterin + 2 Sulfur-carrier protein (R09395, EC 2.8.1.12). Catalysed by molybdopterin synthase catalytic subunit: H9X71_11550.
4) Molybdopterin => Adenylated molybdopterin. Reaction R09726. No gene is listed for this step.
5) Adenylated molybdopterin => Molybdoenzyme molybdenum cofactor. Adenylated molybdopterin + Molybdate <=> Molybdoenzyme molybdenum cofactor + AMP + H2O (R09735, EC 2.10.1.1). Catalysed by molybdopterin molybdotransferase: H9X71_11565.

[Further reactions]
  GTP => Formamidopyrimidine nucleoside triphosphate. GTP + H2O <=> Formamidopyrimidine nucleoside triphosphate (R00428, EC 3.5.4.16). Catalysed by GTP cyclohydrolase IA: H9X71_03845.
  Formamidopyrimidine nucleoside triphosphate => 2,5-Diaminopyrimidine nucleoside triphosphate. Formamidopyrimidine nucleoside triphosphate + H2O <=> 2,5-Diaminopyrimidine nucleoside triphosphate + Formate (R05046, EC 3.5.4.16). Catalysed by GTP cyclohydrolase IA: H9X71_03845.
  2,5-Diaminopyrimidine nucleoside triphosphate <=> 2,5-Diamino-6-(5'-triphosphoryl-3',4'-trihydroxy-2'-oxopentyl)-amino-4-oxopyrimidine (R05048, EC 3.5.4.16). Catalysed by GTP cyclohydrolase IA: H9X71_03845.
  2,5-Diamino-6-(5'-triphosphoryl-3',4'-trihydroxy-2'-oxopentyl)-amino-4-oxopyrimidine => 7,8-Dihydroneopterin 3'-triphosphate. 7,8-Dihydroneopterin 3'-triphosphate + H2O <=> 2,5-Diamino-6-(5'-triphosphoryl-3',4'-trihydroxy-2'-oxopentyl)-amino-4-oxopyrimidine (R04639, EC 3.5.4.16). Catalysed by GTP cyclohydrolase IA: H9X71_03845.
  7,8-Dihydroneopterin => 6-(Hydroxymethyl)-7,8-dihydropterin. 7,8-Dihydroneopterin <=> Glycolaldehyde + 6-(Hydroxymethyl)-7,8-dihydropterin (R03504, EC 4.1.2.25). Catalysed by dihydroneopterin aldolase / 2-amino-4-hydroxy-6-hydroxymethyldihydropteridine diphosphokinase: folK (H9X71_03860).
  6-(Hydroxymethyl)-7,8-dihydropterin => 6-Hydroxymethyl-7,8-dihydropterin diphosphate. ATP + 6-(Hydroxymethyl)-7,8-dihydropterin <=> AMP + 6-Hydroxymethyl-7,8-dihydropterin diphosphate (R03503, EC 2.7.6.3). Catalysed by dihydroneopterin aldolase / 2-amino-4-hydroxy-6-hydroxymethyldihydropteridine diphosphokinase: folK.
  6-(Hydroxymethyl)-7,8-dihydropterin => Dihydropteroate. 6-(Hydroxymethyl)-7,8-dihydropterin + 4-Aminobenzoate <=> Dihydropteroate + H2O (R03066, EC 2.5.1.15). Catalysed by dihydropteroate synthase: folP (H9X71_03850).
  6-Hydroxymethyl-7,8-dihydropterin diphosphate => Dihydropteroate. 6-Hydroxymethyl-7,8-dihydropterin diphosphate + 4-Aminobenzoate <=> Diphosphate + Dihydropteroate (R03067, EC 2.5.1.15). Catalysed by dihydropteroate synthase: folP.
  Dihydropteroate => Dihydrofolate. ATP + Dihydropteroate + L-Glutamate <=> ADP + Orthophosphate + Dihydrofolate (R02237, EC 6.3.2.12, 6.3.2.17). Catalysed by dihydrofolate synthase / folylpolyglutamate synthase: H9X71_07085.
  GTP => 2,5-Diamino-6-(5-phospho-D-ribosylamino)pyrimidin-4(3H)-one. GTP + 4 H2O <=> Formate + 2,5-Diamino-6-(5-phospho-D-ribosylamino)pyrimidin-4(3H)-one + 2 Orthophosphate (R00425, EC 3.5.4.25). Catalysed by 3,4-dihydroxy 2-butanone 4-phosphate synthase / GTP cyclohydrolase II: ribA (H9X71_04430).
  Tetrahydrofolate <=> THF-L-glutamate. ATP + Tetrahydrofolate + L-Glutamate <=> ADP + Orthophosphate + THF-L-glutamate (R00942, EC 6.3.2.17). Catalysed by dihydrofolate synthase / folylpolyglutamate synthase: H9X71_07085.
  Chorismate => 4-Amino-4-deoxychorismate. Chorismate + L-Glutamine <=> 4-Amino-4-deoxychorismate + L-Glutamate (R01716, EC 2.6.1.85). Catalysed by para-aminobenzoate synthetase component II: H9X71_00085; para-aminobenzoate synthetase component I: H9X71_07400.
  THF-polyglutamate <=> THF-polyglutamate. ATP + THF-polyglutamate(n) + L-Glutamate <=> ADP + Orthophosphate + THF-polyglutamate(n+1) (R04241, EC 6.3.2.17). Catalysed by dihydrofolate synthase / folylpolyglutamate synthase: H9X71_07085.
